Purine nucleoside salvage in Streptomyces bingchenggensis BCW-1

Class: Purine metabolism. Proteins placed by automatic annotation (unreviewed entries).

Member: purine-nucleoside phosphorylase (EC 2.4.2.1). Genes: mtaP (SBI_06481, D7BU32)
  a purine D-ribonucleoside + phosphate = a purine nucleobase + alpha-D-ribose 1-phosphate [RHEA:19805]
Member: purine-nucleoside phosphorylase (EC 2.4.2.1). Genes: SBI_04618 (D7BXG5)
  a purine 2'-deoxy-D-ribonucleoside + phosphate = a purine nucleobase + 2-deoxy-alpha-D-ribose 1-phosphate [RHEA:36431]
